Organism: Syntrophobacter fumaroxidans MPOB, genome GCF_000014965.1 (Thermodesulfobacteriota); 3 of 7 orthologous groups of one pathway present.

- Dut2, Dimeric dUTPase (COG4508; EC 3.6.1.23): SFUM_RS02030 (WP_011697272.1, 206 aa)
  dUTP + H2O = dUMP + diphosphate + H(+)
- ThyX, Thymidylate synthase, FAD-dependent (COG1351; EC 2.1.1.148): SFUM_RS21245 (WP_011697273.1, 338 aa)
  dUMP + (6R)-5,10-methylene-5,6,7,8-tetrahydrofolate + NADPH + H(+) = dTMP + (6S)-5,6,7,8-tetrahydrofolate + NADP(+)
- Tmk, Thymidylate kinase (COG0125; EC 2.7.4.9): SFUM_RS02025 (WP_041439600.1, 212 aa)
  dTMP + ATP = dTDP + ADP
Not found in this genome: NrdD (COG1328), Dcd (COG0717), Dut (COG0756), ThyA (COG0207)

Pathway or system: Thymidylate biosynthesis.
